A KEGG organism pathway
Organism: Saccharophagus degradans (Prokaryotes > Bacteria > other Gammaproteobacteria > Saccharophagus)
Derived from the reference map by orthology, which does not show that the pathway is active here.

## Reaction sequence 1
1) D-Glucuronate <=> D-Fructuronate (R01482, EC 5.3.1.12). Catalysed by glucuronate isomerase: Sde_1272, Sde_0940.
2) D-Fructuronate <=> D-Mannonate. D-Mannonate + NAD+ <=> D-Fructuronate + NADH + H+ (R02454, EC 1.1.1.57). Catalysed by fructuronate reductase: Sde_0941.
3) D-Mannonate <=> 2-Dehydro-3-deoxy-D-gluconate. D-Mannonate <=> 2-Dehydro-3-deoxy-D-gluconate + H2O (R05606, EC 4.2.1.8). Catalysed by mannonate dehydratase: Sde_1273, Sde_1891; mannonate dehydratase: Sde_1064.
4) 2-Dehydro-3-deoxy-D-gluconate <=> 2-Dehydro-3-deoxy-6-phospho-D-gluconate. ATP + 2-Dehydro-3-deoxy-D-gluconate <=> ADP + 2-Dehydro-3-deoxy-6-phospho-D-gluconate (R01541, EC 2.7.1.45). Catalysed by 2-dehydro-3-deoxygluconokinase: Sde_0939, Sde_1269, Sde_2656, Sde_3280.
5) 2-Dehydro-3-deoxy-6-phospho-D-gluconate <=> Pyruvate + D-Glyceraldehyde 3-phosphate. 2-Dehydro-3-deoxy-6-phospho-D-gluconate <=> D-Glyceraldehyde 3-phosphate + Pyruvate (R05605, EC 4.1.2.14). Catalysed by 2-dehydro-3-deoxyphosphogluconate aldolase / (4S)-4-hydroxy-2-oxoglutarate aldolase: Sde_1382.

## Further reactions
UDP-glucose <=> UDP-glucuronate. UDP-glucose + H2O + 2 NAD+ <=> UDP-glucuronate + 2 NADH + 2 H+ (R00286, EC 1.1.1.22). Catalysed by UDPglucose 6-dehydrogenase: Sde_2115.
beta-D-Glucuronoside => D-Glucuronate. H2O + beta-D-Glucuronoside <=> D-Glucuronate + Alcohol (R01478, EC 3.2.1.31). Catalysed by beta-glucuronidase: gly2D (Sde_2632).
D-Xylulose <=> D-Xylulose 5-phosphate. ATP + D-Xylulose <=> ADP + D-Xylulose 5-phosphate (R01639, EC 2.7.1.17). Catalysed by xylulokinase: Sde_2505.
Pectin => Pectate. Pectin + n H2O <=> n Methanol + Pectate (R02362, EC 3.1.1.11). Catalysed by pectinesterase: ces8B (Sde_0944).
D-Glucose 1-phosphate => UDP-glucose. UTP + D-Glucose 1-phosphate <=> Diphosphate + UDP-glucose (R00289, EC 2.7.7.9). Catalysed by UTP--glucose-1-phosphate uridylyltransferase: Sde_1000.
D-Galacturonate <=> D-Tagaturonate (R01983, EC 5.3.1.12). Catalysed by glucuronate isomerase: Sde_1272, Sde_0940.
D-Xylose => D-Xylonolactone. D-Xylose + NAD+ <=> D-Xylonolactone + NADH + H+ (R01429, EC 1.1.1.175). Catalysed by D-xylose 1-dehydrogenase: Sde_0771, Sde_0761.
D-Xylose <=> D-Xylulose (R01432, EC 5.3.1.5). Catalysed by xylose isomerase: Sde_2504.
Pectate => 4-(4-Deoxy-alpha-D-gluc-4-enuronosyl)-D-galacturonate. Pectate <=> 4-(4-Deoxy-alpha-D-gluc-4-enuronosyl)-D-galacturonate + Pectate (R02361, EC 4.2.2.2). Catalysed by pectate lyase: pel1D (Sde_3448), pel1C (Sde_0942), pel1A (Sde_0943), pes8A (Sde_3447).
5-Dehydro-4-deoxy-D-glucuronate <=> (4S)-4,6-Dihydroxy-2,5-dioxohexanoate (R04383, EC 5.3.1.17). Catalysed by 4-deoxy-L-threo-5-hexosulose-uronate ketol-isomerase: Sde_1280, Sde_0950.
4-Deoxy-L-threo-hex-4-enopyranuronate <=> 5-Dehydro-4-deoxy-D-glucuronate (R13196, EC 4.2.99.25). Catalysed by unsaturated pyranuronate lyase: Sde_3283.
2-Dehydro-3-deoxy-D-gluconate <=> (4S)-4,6-Dihydroxy-2,5-dioxohexanoate. 2-Dehydro-3-deoxy-D-gluconate + NAD+ <=> (4S)-4,6-Dihydroxy-2,5-dioxohexanoate + NADH + H+ (R01542, EC 1.1.1.127). Catalysed by 2-dehydro-3-deoxy-D-gluconate 5-dehydrogenase: Sde_1283, Sde_2646.
D-Ribulose 5-phosphate <=> D-Xylulose 5-phosphate (R01529, EC 5.1.3.1). Catalysed by ribulose-phosphate 3-epimerase: Sde_0746.
D-Ribulose <=> D-Ribulose 5-phosphate. ATP + D-Ribulose <=> ADP + D-Ribulose 5-phosphate (R01526, EC 2.7.1.16). Catalysed by L-ribulokinase: Sde_0772.
L-Arabinose <=> L-Ribulose (R01761, EC 5.3.1.4). Catalysed by L-arabinose isomerase: Sde_0774.
L-Ribulose <=> L-Ribulose 5-phosphate. ATP + L-Ribulose <=> ADP + L-Ribulose 5-phosphate (R02439, EC 2.7.1.16). Catalysed by L-ribulokinase: Sde_0772.
L-Ribulose 5-phosphate <=> D-Xylulose 5-phosphate (R05850, EC 5.1.3.4). Catalysed by L-ribulose-5-phosphate 4-epimerase: Sde_0773.

The pathway described above: Pentose and glucuronate interconversions - Saccharophagus degradans
KEGG pathway sde00040
Class: Metabolism > Carbohydrate metabolism

## Modules complete in this genome
Glucuronate degradation, glucuronate => pyruvate + glyceraldehyde-3P (M00061)
